# Base excision repair - Keratinibaculum paraultunense
KEGG pathway kpar03410
Organism: Keratinibaculum paraultunense (Prokaryotes > Bacteria > other Bacillota > Keratinibaculum)
The steps and any description are KEGG's general ones. This genome's genes are matched to them by orthology.
Class: Genetic Information Processing > Replication and repair

## Genes
* JL105_01990: 8-oxoguanine DNA glycosylase [K03660; EC 3.2.2.-, 4.2.99.18]
* nth (JL105_02645): endonuclease III [K10773; EC 3.2.2.-, 4.2.99.18]
* JL105_10410: DNA-3-methyladenine glycosylase [K03652; EC 3.2.2.21]
* JL105_09765: uracil-DNA glycosylase [K21929; EC 3.2.2.27]
* JL105_09770: uracil-DNA glycosylase [K21929; EC 3.2.2.27]
* JL105_02620: deoxyribonuclease IV [K01151; EC 3.1.21.2]
* polA (JL105_03620): DNA polymerase I [K02335; EC 2.7.7.7]
* recJ (JL105_05895): single-stranded-DNA-specific exonuclease RecJ [K07462; EC 3.1.-.-]
* ligA (JL105_02315): NAD-dependent DNA ligase LigA [K01972; EC 6.5.1.2]
